Thiamine diphosphate biosynthesis in Ectopseudomonas guguanensis

Class: Cofactor biosynthesis. Proteins placed by automatic annotation (unreviewed entries).

Sub-pathway: thiamine phosphate from 4-amino-2-methyl-5-diphosphomethylpyrimidine and 4-methyl-5-(2-phosphoethyl)-thiazole
Step 1 of 1: thiamine phosphate synthase (EC 2.5.1.3). Genes: thiE (SAMN05216213_112190, A0A1H0XCQ7)
  4-methyl-5-(2-phosphooxyethyl)-thiazole + 4-amino-2-methyl-5-(diphosphooxymethyl)pyrimidine + H(+) = thiamine phosphate + diphosphate [RHEA:22328]
  2-(2-carboxy-4-methylthiazol-5-yl)ethyl phosphate + 4-amino-2-methyl-5-(diphosphooxymethyl)pyrimidine + 2 H(+) = thiamine phosphate + CO2 + diphosphate [RHEA:47848]
  2-[(2R,5Z)-2-carboxy-4-methylthiazol-5(2H)-ylidene]ethyl phosphate + 4-amino-2-methyl-5-(diphosphooxymethyl)pyrimidine + 2 H(+) = thiamine phosphate + CO2 + diphosphate [RHEA:47844]

Sub-pathway: thiamine diphosphate from thiamine phosphate
Step 1 of 1: thiamine-phosphate kinase (EC 2.7.4.16). Genes: thiL (SAMN05216213_11285, A0A1H0XBZ4)
  thiamine phosphate + ATP = thiamine diphosphate + ADP [RHEA:15913]

Not placed at a step:
Member: tRNA uracil 4-sulfurtransferase (EC 2.8.1.4). Genes: thiI (SAMN05216213_10481, A0A1H0T6S1)
  [ThiI sulfur-carrier protein]-S-sulfanyl-L-cysteine + a uridine in tRNA + 2 reduced [2Fe-2S]-[ferredoxin] + ATP + H(+) = [ThiI sulfur-carrier protein]-L-cysteine + a 4-thiouridine in tRNA + 2 oxidized [2Fe-2S]-[ferredoxin] + AMP + diphosphate [RHEA:24176]
  [ThiS sulfur-carrier protein]-C-terminal Gly-Gly-AMP + S-sulfanyl-L-cysteinyl-[cysteine desulfurase] + AH2 = [ThiS sulfur-carrier protein]-C-terminal-Gly-aminoethanethioate + L-cysteinyl-[cysteine desulfurase] + A + AMP + 2 H(+) [RHEA:43340]
Member: phosphomethylpyrimidine synthase (EC 4.1.99.17). Genes: thiC (SAMN05216213_105276, A0A1H0VE13)
  5-amino-1-(5-phospho-beta-D-ribosyl)imidazole + S-adenosyl-L-methionine = 4-amino-2-methyl-5-(phosphooxymethyl)pyrimidine + CO + 5'-deoxyadenosine + formate + L-methionine + 3 H(+) [RHEA:24840]
Member: thiazole synthase (EC 2.8.1.10). Genes: thiG (SAMN05216213_104107, A0A1H0TAY8)
  [ThiS sulfur-carrier protein]-C-terminal-Gly-aminoethanethioate + 2-iminoacetate + 1-deoxy-D-xylulose 5-phosphate = [ThiS sulfur-carrier protein]-C-terminal Gly-Gly + 2-[(2R,5Z)-2-carboxy-4-methylthiazol-5(2H)-ylidene]ethyl phosphate + 2 H2O + H(+) [RHEA:26297]
Other members. Genes: SAMN05216213_10291 (A0A1H0MHH4), SAMN05216213_112191 (A0A1H0XCP8)
